Organism: Patulibacter medicamentivorans. Proteins placed by automatic annotation (unreviewed entries).

Other members. Genes: efp (PAI11_44340, H0EC56)

Pathway: polypeptide chain elongation (protein biosynthesis) in Patulibacter medicamentivorans.
